secondary metabolism > isoprenoids > tocopherol biosynthesis > homogentisate phytyltransferase
Eucalyptus grandis, MapMan bin assignment (MapMan 3, Phytozome 201)

Identifier: 16.1.3.2
Parent bin: secondary metabolism > isoprenoids > tocopherol biosynthesis

Genes assigned to this bin (1):
- LOC104437423 (homogentisate phytyltransferase 1, chloroplastic)
